# Sulfur metabolism - Aquihabitans daechungensis
KEGG pathway adae00920
Organism: Aquihabitans daechungensis (Prokaryotes > Bacteria > Actinomycetota > Aquihabitans)
Genes are placed on KEGG's reference pathway by orthology. The organism may not use every step.
Only part of this genome's gene assignments is listed here.
Class: Metabolism > Energy metabolism

Sulfur is an essential element for life and the metabolism of organic sulfur compounds plays an important role in the global sulfur cycle. Sulfur occurs in various oxidation states ranging from +6 in sulfate to -2 in sulfide (H2S). Sulfate reduction can occur in both an energy consuming assimilatory pathway and an energy producing dissimilatory pathway. The assimilatory pathway, which is found in a wide range of organisms, produces reduced sulfur compounds for the biosynthesis of S-containing amino acids and does not lead to direct excretion of sulfide. In the dissimilatory pathway, which is restricted to obligatory anaerobic bacterial and archaeal lineages, sulfate (or sulfur) is the terminal electron acceptor of the respiratory chain producing large quantities of inorganic sulfide. Both pathways start from the activation of sulfate by reaction with ATP to form adenylyl sulfate (APS). In the assimilatory pathway APS is converted to 3'-phosphoadenylyl sulfate (PAPS) and then reduced to sulfite, and sulfite is further reduced to sulfide by the assimilatory sulfite reductase. In the dissimilatory pathway APS is directly reduced to sulfite, and sulfite is further reduced to sulfide by the dissimilatory sulfite reductase. The capacity for oxidation of sulfur is quite widespread among bacteria and archaea, comprising phototrophs and chemolithoautotrophs. The SOX (sulfur-oxidation) system is a well-known sulfur oxidation pathway and is found in both photosynthetic and non-photosynthetic sulfur-oxidizing bacteria. Green sulfur bacteria and purple sulfur bacteria carry out anoxygenic photosynthesis with reduced sulfur compounds such as sulfide and elemental sulfur, as well as thiosulfate (in some species with the SOX system), as the electron donor for photoautotrophic growth. In some chemolithoautotrophic sulfur oxidizers (such as Thiobacillus denitrificans), it has been suggested that dissimilatory sulfur reduction enzymes operate in the reverse direction, forming a sulfur oxidation pathway from sulfite to APS and then to sulfate.

## Reactions
- Adenylyl sulfate => 3'-Phosphoadenylyl sulfate. ATP + Adenylyl sulfate <=> ADP + 3'-Phosphoadenylyl sulfate (R00509, EC 2.7.1.25). Catalysed by adenylylsulfate kinase: cysC (ACE2AJ_03815).

## Other genes on the map
- cysT (ACE2AJ_19175): sulfate/thiosulfate transport system permease protein [K02046]
